Tricarboxylic acid cycle in Fusarium acutatum

Class: Carbohydrate metabolism. Proteins placed by automatic annotation (unreviewed entries).

Sub-pathway: succinate from succinyl-CoA (ligase route)
Step 1 of 1: succinate--CoA ligase (ADP-forming) (EC 6.2.1.5). Genes: FACUT_6933 (A0A8H4JRL0), FACUT_6754 (A0A8H4JS33), FACUT_3654 (A0A8H4NQ54)
  succinate + ATP + CoA = succinyl-CoA + ADP + phosphate [RHEA:17661]

Sub-pathway: fumarate from succinate (eukaryal route)
Step 1 of 1: succinate dehydrogenase (EC 1.3.5.1). Genes: FACUT_8378 (A0A8H4JMF6), FACUT_151 (A0A8H4K7L0)
  a quinone + succinate = fumarate + a quinol [RHEA:40523]

Not placed at a step:
Other members. Genes: FACUT_6753 (A0A8H4JR98), FACUT_4052 (A0A8H4JWT0)
